Target: Cdk6
Organism: Mus musculus (translated from human by orthology)
Identifier: Q64261
Protein name: Cyclin-dependent kinase 6

Regulation collected from pathway and interaction resources:
- Ccnd3 (G1/S-specific cyclin-D3) activates Cdk6 [BioGRID, Cui2007, HINT, HPRD, HuRI, IntAct, Lit-BM-17, NetPath, SPIKE, Wang; PMID 8114739, 16096642, 17517622, 29997244, 30217970, 32707033, 33961781, 34591612, 9447971, 11360184, 15232106, 21516116, 25416956, 27107012, 31515488, 32296183, 32814053, 16782892, 23602568, 26186194, 9716181, 10477583, 16713569]
- Cdkn2b (Cyclin-dependent kinase 4 inhibitor B) inhibits (majority of sources) or activates Cdk6 [BioGRID, Cui2007, DIP, HINT, HPRD, HuRI, IntAct, Lit-BM-17, SIGNOR, SPIKE, Wang; PMID 11739795, 9751050, 10022865, 10491434, 11556834, 17881001, 17909018, 17955473, 23602568, 24855949, 26578655, 32707033, 33961781, 35271311, 9380698, 15232106, 25416956, 32296183, 26186194, 16161044, 8891723, 16915296, 16713569]
- Cdkn2c (Cyclin-dependent kinase 4 inhibitor C) activates (majority of sources) or inhibits Cdk6 [BioGRID, HINT, HPRD, HuRI, IntAct, Lit-BM-17, SIGNOR, SPIKE, Wang; PMID 11124804, 12370184, 10022865, 17353931, 18394558, 25502805, 25910212, 32707033, 33961781, 8001816, 8840966, 25416956, 27107012, 31515488, 32296183, 23602568, 26186194, 8891723, 16915296, 16713569]
- Ccnd1 (G1/S-specific cyclin-D1) activates Cdk6 [HINT, HPRD, IntAct, Lit-BM-17, SPIKE, Wang; PMID 10580009, 11739795, 12867429, 16096642, 17517622, 19075005, 24855949, 33961781, 34591642, 9447971, 15232106, 11160398, 11360184, 9178893, 16713569]
- Cdk7 (Cyclin-dependent kinase 7) acts on Cdk6 [ACSN, Kinexus, PhosphoPoint, PhosphoSite, REACH, Sparser, iPTMnet; PMID 11900249, 12459251, 12648680, 15703371, 16697054, 16782892, 17386261, 17884153, 19667075, 19809470, 19847258, 7533895, 15664993]
- Gsk3b (Glycogen synthase kinase-3 beta) inhibits Cdk6 [ACSN, Wang; PMID 10385618, 10486203, 11124803, 11152665, 12459251, 12615961, 12969793, 14536078, 16039586, 16732330, 18167338, 19757160, 20537194]
- Cdkn2d (Cyclin-dependent kinase 4 inhibitor D) activates (majority of sources) or inhibits Cdk6 [BioGRID, DIP, HINT, HPRD, HuRI, IntAct, Lit-BM-17, SPIKE, Wang; PMID 9751051, 9751050, 10022865, 33961781, 25416956, 27107012, 31515488, 32296183, 23602568, 26186194, 16915296, 16713569]
- Cdc25a (M-phase inducer phosphatase 1) activates Cdk6 [ACSN, Cui2007, SIGNOR, Wang; PMID 1075565, 15279786, 17303408, 17568790, 17660363, 18073536, 18590585, 18786381, 7575488, 23429262]
- Cdkn1b (Cyclin-dependent kinase inhibitor 1B) inhibits Cdk6 [HINT, IntAct, Lit-BM-17, Wang; PMID 33961781, 34591612, 25241761, 11360184, 16782892, 18615582, 21439954]
- Ccnd2 (G1/S-specific cyclin-D2) activates Cdk6 [HINT, NetPath, SPIKE, Wang; PMID 30217970, 33961781, 9447971, 10477583, 16713569, 17517622]
- Cdkn1a (Cyclin-dependent kinase inhibitor 1) inhibits Cdk6 [HINT, HPRD, IntAct, Lit-BM-17, SIGNOR, SPIKE, Wang; PMID 33961781, 15232106, 20102411, 7626805, 16713569]
- Pcna (DNA sliding clamp PCNA) inhibits Cdk6 [HINT, HPRD, SPIKE, Wang; PMID 33961781, 9667749, 16713569]
- Ppm1b (Protein phosphatase 1B) acts on Cdk6 [DEPOD, HPRD, SPIKE; PMID 10934208, 16713569]
- Runx1 inhibits Cdk6 [HPRD, IntAct, Lit-BM-17, SPIKE, Wang; PMID 17431401, 25241761]
- Creb1 (Cyclic AMP-responsive element-binding protein 1) activates Cdk6 [SPIKE; PMID 20864035]
- Myc (Myc proto-oncogene protein) activates Cdk6 [HINT, Wang; PMID 22094256]
- Ppm1a (Protein phosphatase 1A) acts on Cdk6 [DEPOD; PMID 10934208]
- Signalling regulators without a cited paper, each inhibits Cdk6: Ccna2 [Cui2007, Wang]; Cdkn1c, Tnf [Wang]
- Signalling regulators without a cited paper, each activates Cdk6: Cd40, Max, Smurf1, Stat5a, Stat5b, Tp73, Trim25 [Wang]; Dyrk2 [PhosphoNetworks, Wang]
- Myc (Myc proto-oncogene protein) induces transcription of Cdk6 [ExTRI, KEGG, ReMap, RegNetwork, SIGNOR, TRED, TRRUST, DoRothEA confidence A; PMID 12835716, 20682794, 22395148]
- Nanog (Homeobox protein NANOG) represses transcription of Cdk6 [DoRothEA-A, ExTRI, HTRI, HTRIdb, NTNU.Curated, ReMap, TRRUST, DoRothEA confidence A; PMID 17761754, 19139263, 22378194]
- Ar (Androgen receptor) induces transcription of Cdk6 [HTRIdb, TRRUST, DoRothEA confidence D; PMID 15790678, 20610535]
- Gli3 (Transcription activator GLI3) represses transcription of Cdk6 [Pavlidis2021; PMID 22465667, 30093555]
- Runx1 induces transcription of Cdk6 [ExTRI, PAZAR, ReMap, DoRothEA confidence B; PMID 17431401, 20019798]
- Sp1 represses transcription of Cdk6 [ExTRI, ReMap, TRRUST, DoRothEA confidence A; PMID 11297539, 12840223]
- Foxp3 (Forkhead box protein P3) regulates transcription of Cdk6 [HTRIdb; PMID 20554955]
- Nfkb2 (Nuclear factor NF-kappa-B p100 subunit) induces transcription of Cdk6 [ReMap, TRRUST, DoRothEA confidence A; PMID 18504428]
- Nr3c1 (Glucocorticoid receptor) represses transcription of Cdk6 [ARACNe-GTEx, ReMap, TRRUST, DoRothEA confidence A; PMID 9154817]
- Pax6 (Paired box protein Pax-6) represses transcription of Cdk6 [ExTRI, Pavlidis2021; PMID 23622063]
- Rela (Transcription factor p65) induces transcription of Cdk6 [ReMap, TRRUST, DoRothEA confidence A; PMID 18504428]
- Smad6 (SMAD family member 6) represses transcription of Cdk6 [TFactS; PMID 15254224]
- Tcf3 represses transcription of Cdk6 [ReMap, TRRUST, DoRothEA confidence A; PMID 21788410]
- Trip6 (Thyroid receptor-interacting protein 6) regulates transcription of Cdk6 [TRRUST; PMID 24389100]
- Znf382 (Zinc finger protein 382) represses transcription of Cdk6 [ExTRI, TRRUST, DoRothEA confidence D; PMID 20682794]
- Transcription factors without a cited paper, each regulates transcription of Cdk6: Max [KEGG, ReMap, DoRothEA confidence B]
- Dephosphorylation at Tyr24 by Cdc25a [SIGNOR; PMID 23429262]
- Phosphorylation at Tyr24 by Cdc25a [SIGNOR; PMID 23429262]
- Dephosphorylation at Thr177 by Ppm1a [DEPOD; PMID 10934208]; Ppm1b [DEPOD; PMID 10934208]
- Phosphorylation at Thr177 by Cdk7 [KEA, PhosphoSite, REACH, Sparser; PMID 16782892, 15664993]
- Binding partners, no direction known: Cdk4 [Cui2007, HINT, Wang; PMID 33961781]; Cdk6 [HINT, HPRD, NetPath; PMID 11124804, 9751050, 10477583, 17208333]; Hsp90ab1 [HINT, IntAct, Lit-BM-17; PMID 33961781, 22939624]